A KEGG organism pathway
Organism: Struthio camelus australis (South African ostrich) (Eukaryotes > Animals > Birds > Palaeognathae)
The steps and any description are KEGG's general ones. This genome's genes are matched to them by orthology.

## Genes
  104145360: LOW QUALITY PROTEIN: casein kinase II subunit alpha-like [K03097; EC 2.7.11.1]
  CSNK2A1 (104148024): casein kinase II subunit alpha isoform X1 [K03097; EC 2.7.11.1]
  CSNK2A2 (104138466): casein kinase II subunit alpha' [K03097; EC 2.7.11.1]
  NOL6 (104152009): nucleolar protein 6 [K14544]
  RRP7A (104137974): ribosomal RNA-processing protein 7 homolog A [K14545]
  WDR43 (104153996): WD repeat-containing protein 43 [K14546]
  CIRH1A (104138105): cirhin [K14548]
  UTP15 (104152983): LOW QUALITY PROTEIN: U3 small nucleolar RNA-associated protein 15 homolog [K14549]
  HEATR1 (104153898): HEAT repeat-containing protein 1 [K14550]
  WDR75 (104138622): WD repeat-containing protein 75 [K14552]
  UTP18 (104146810): U3 small nucleolar RNA-associated protein 18 homolog [K14553]
  WDR36 (104150974): WD repeat-containing protein 36 isoform X1 [K14554]
  TBL3 (104138435): transducin beta-like protein 3 [K14555]
  WDR3 (104153682): WD repeat-containing protein 3 [K14556]
  UTP6 (104146821): U3 small nucleolar RNA-associated protein 6 homolog [K14557]
  PWP2 (104147122): periodic tryptophan protein 2 homolog [K14558]
  MPHOSPH10 (104148430): U3 small nucleolar ribonucleoprotein protein MPP10 [K14559]
  TCOF1 (104142518): treacle protein [K14562]
  FBL (104139199): rRNA 2'-O-methyltransferase fibrillarin [K14563; EC 2.1.1.-]
  NOP56 (104142491): LOW QUALITY PROTEIN: nucleolar protein 56 [K14564]
  NOP58 (104150155): nucleolar protein 58 [K14565]
  NHP2L1 (104137968): NHP2-like protein 1 [K12845]
  DKC1 (104152384): LOW QUALITY PROTEIN: H/ACA ribonucleoprotein complex subunit 4 [K11131; EC 5.4.99.-]
  NHP2 (104138978): H/ACA ribonucleoprotein complex subunit 2 [K11129]
  GAR1 (104138037): H/ACA ribonucleoprotein complex subunit 1 [K11128]
  FCF1 (104141579): rRNA-processing protein FCF1 homolog [K14566]
  UTP14A (104142876): U3 small nucleolar RNA-associated protein 14 homolog A [K14567]
  DROSHA (104140627): ribonuclease 3 [K03685; EC 3.1.26.3]
  EMG1 (104150754): ribosomal RNA small subunit methyltransferase NEP1 [K14568; EC 2.1.1.260]
  BMS1 (104152642): ribosome biogenesis protein BMS1 homolog [K14569]
  NAT10 (104152867): N-acetyltransferase 10 [K14521; EC 2.3.1.-]
  RCL1 (104142586): RNA 3'-terminal phosphate cyclase-like protein [K11108]
  POP1 (104144847): ribonucleases P/MRP protein subunit POP1 [K01164; EC 3.1.26.5]
  RPP38 (104144107): ribonuclease P protein subunit p38 [K14523; EC 3.1.26.5]
  POP4 (104146350): ribonuclease P protein subunit p29 [K03538; EC 3.1.26.5]
  RPP25L (104152003): ribonuclease P protein subunit p25-like protein [K14525; EC 3.1.26.5]
  RPP30 (104146043): ribonuclease P protein subunit p30 [K03539; EC 3.1.26.5]
  RPP40 (104146107): ribonuclease P protein subunit p40 isoform X1 [K14530; EC 3.1.26.5]
  104151633: LOW QUALITY PROTEIN: RNA-directed DNA polymerase from mobile element jockey-like [K14530; EC 3.1.26.5]
  104150888: RNA-directed DNA polymerase from mobile element jockey-like [K14530; EC 3.1.26.5]
  REXO1 (104150709): RNA exonuclease 1 homolog isoform X1 [K14570; EC 3.1.-.-]
  104149668: putative RNA exonuclease NEF-sp isoform X1 [K14570; EC 3.1.-.-]
  REXO2 (104141015): oligoribonuclease, mitochondrial [K13288; EC 3.1.-.-]
  XRN1 (104153203): 5'-3' exoribonuclease 1 isoform X1 [K12618; EC 3.1.13.-]
  XRN2 (104142951): 5'-3' exoribonuclease 2 [K12619; EC 3.1.13.-]
  GTPBP4 (104149993): nucleolar GTP-binding protein 1 [K06943]
  GNL2 (104149431): nucleolar GTP-binding protein 2 isoform X1 [K14537]
  GNL3 (104147038): guanine nucleotide-binding protein-like 3 [K14538]
  NVL (104151664): nuclear valosin-containing protein-like isoform X1 [K14571]
  MDN1 (104139930): midasin [K14572]
  RBM28 (104142120): RNA-binding protein 28 [K14573]
  NOB1 (104151934): RNA-binding protein NOB1 [K11883]
  RAN (104138837): GTP-binding nuclear protein Ran [K07936]
  XPO1 (104143453): exportin-1 [K14290]
  NMD3 (104140025): 60S ribosomal export protein NMD3 [K07562]
  NXT2 (104150939): NTF2-related export protein 2 [K14285]
  EIF6 (104146963): eukaryotic translation initiation factor 6 [K03264]
  SBDS (104146216): ribosome maturation protein SBDS [K14574]
  EFTUD1 (104148225): elongation factor Tu GTP-binding domain-containing protein 1 [K14536; EC 3.6.5.-]
  LSG1 (104153239): large subunit GTPase 1 homolog [K14539; EC 3.6.1.-]
  SPATA5 (104149669): spermatogenesis-associated protein 5 [K14575]
  AK6 (104152974): adenylate kinase isoenzyme 6 {ECO:0000255|HAMAP-Rule:MF_03173} [K18532; EC 2.7.4.3]
  RIOK1 (104146097): serine/threonine-protein kinase RIO1 isoform X1 [K07178; EC 2.7.11.1]
  RIOK2 (104150462): serine/threonine-protein kinase RIO2 [K07179; EC 2.7.11.1]

Name of this pathway: Ribosome biogenesis in eukaryotes - Struthio camelus australis (South African ostrich)
KEGG pathway scam03008
Class: Genetic Information Processing > Translation
